Organism: Pseudohongiella acticola. Proteins placed by automatic annotation (unreviewed entries).

Sub-pathway: dUMP from dCTP (dUTP route)
Step 1 of 2: dCTP deaminase (EC 3.5.4.13). Genes: dcd (PHACT_01925, A0A1E8CI16)
  dCTP + H2O + H(+) = dUTP + NH4(+) [RHEA:22680]

Pathway: dUMP biosynthesis (pyrimidine metabolism) in Pseudohongiella acticola.
